Organism: Hordeum vulgare
Source: MapMan bin assignment (PLAZA 5.0)

Genes assigned to this bin (1):
- Horvu_MOREX_7H01G039700

MapMan bin: Carbohydrate metabolism > starch metabolism > degradation > phosphorylation > phosphoglucan, water dikinase (PWD)
Identifier: 3.2.3.1.2
Parent bin: Carbohydrate metabolism > starch metabolism > degradation > phosphorylation
